Organism: Sphingorhabdus contaminans. Proteins placed by automatic annotation (unreviewed entries).

Sub-pathway: (R)-pantoate from 3-methyl-2-oxobutanoate
Step 1 of 2: 3-methyl-2-oxobutanoate hydroxymethyltransferase (EC 2.1.2.11). Genes: panB (FOM92_11320, A0A553WAQ1)
  (6R)-5,10-methylene-5,6,7,8-tetrahydrofolate + 3-methyl-2-oxobutanoate + H2O = 2-dehydropantoate + (6S)-5,6,7,8-tetrahydrofolate [RHEA:11824]

Sub-pathway: (R)-pantothenate from (R)-pantoate and beta-alanine
Step 1 of 1: pantoate--beta-alanine ligase (AMP-forming) (EC 6.3.2.1). Genes: panC (FOM92_12845, A0A553WBF9)
  (R)-pantoate + beta-alanine + ATP = (R)-pantothenate + AMP + diphosphate + H(+) [RHEA:10912]

Pathway: (R)-pantothenate biosynthesis (cofactor biosynthesis) in Sphingorhabdus contaminans.
